Target: Acin1
Organism: Mus musculus (translated from human by orthology)
Evidence: text mining, prediction, high-throughput screens or automatic expansion of pathway diagrams; not curated as such by hand
Identifier: Q9JIX8
Protein name: Apoptotic chromatin condensation inducer in the nucleus

Text-mined or predicted regulation:
- Transcription factors without a cited paper, each regulates transcription of Acin1: Ctcf [ENCODE-proximal, PAZAR, DoRothEA confidence D]; Esr1 [HOCOMOCO, JASPAR, PAZAR, DoRothEA confidence C]; Ets1, Fos, Foxa1, Gata2, Mitf, Sox2, Stat1, Tfap2c [PAZAR, DoRothEA confidence D]; Gata3 [JASPAR, PAZAR, DoRothEA confidence C]; Hbp1, Nfyb, Smad5, Srf, Tbp, Zhx1, Zhx2 [ReMap, DoRothEA confidence D]; Hnf4g, Nr3c1, Srebf1, Zfp110, Zfp369 [ENCODE-proximal]; Mnt, Nfya [ARACNe-GTEx, ReMap, DoRothEA confidence C]; Nrf1 [ARACNe-GTEx, ENCODE-proximal, ReMap, DoRothEA confidence C]; Znf263 [ENCODE-proximal, JASPAR, PAZAR, DoRothEA confidence C]
- Phosphorylation at Ser573 by Casp3 [REACH; PMID 21904669]